Organism: Lactuca sativa
Source: MapMan bin assignment (PLAZA 5.0)

Genes assigned to this bin (2):
- Lsat_1_v5_gn_3_55461
- Lsat_1_v5_gn_2_112341

MapMan bin: Carbohydrate metabolism > mannose metabolism > phosphomannomutase
Identifier: 3.6.2
Parent bin: Carbohydrate metabolism > mannose metabolism
